# Amino sugar and nucleotide sugar metabolism - Sphingobium yanoikuyae
KEGG pathway sya00520
Organism: Sphingobium yanoikuyae (Prokaryotes > Bacteria > Alphaproteobacteria > Sphingobium)
The steps and any description are KEGG's general ones. This genome's genes are matched to them by orthology.
Class: Metabolism > Glycan biosynthesis and metabolism

[UDP-MurNAc biosynthesis, Fru-6P => UDP-MurNAc (module M00995, complete in this genome)]
(1) D-Fructose 6-phosphate => D-Glucosamine 6-phosphate. L-Glutamine + D-Fructose 6-phosphate <=> L-Glutamate + D-Glucosamine 6-phosphate (R00768, EC 2.6.1.16). Catalysed by glutamine---fructose-6-phosphate transaminase (isomerizing): glmS (A6768_02505), A6768_06355.
(2) D-Glucosamine 6-phosphate <=> alpha-D-Glucosamine 1-phosphate. alpha-D-Glucosamine 1-phosphate <=> D-Glucosamine 6-phosphate (R02060, EC 5.4.2.10). Catalysed by phosphoglucosamine mutase: A6768_01835.
(3) alpha-D-Glucosamine 1-phosphate => N-Acetyl-alpha-D-glucosamine 1-phosphate. Acetyl-CoA + alpha-D-Glucosamine 1-phosphate <=> CoA + N-Acetyl-alpha-D-glucosamine 1-phosphate (R05332, EC 2.3.1.157). Catalysed by bifunctional UDP-N-acetylglucosamine pyrophosphorylase / glucosamine-1-phosphate N-acetyltransferase: glmU (A6768_02495).
(4) N-Acetyl-alpha-D-glucosamine 1-phosphate => UDP-N-acetyl-alpha-D-glucosamine. UTP + N-Acetyl-alpha-D-glucosamine 1-phosphate <=> Diphosphate + UDP-N-acetyl-alpha-D-glucosamine (R00416, EC 2.7.7.23). Catalysed by bifunctional UDP-N-acetylglucosamine pyrophosphorylase / glucosamine-1-phosphate N-acetyltransferase: glmU.
(5) UDP-N-acetyl-alpha-D-glucosamine => UDP-N-acetyl-3-(1-carboxyvinyl)-D-glucosamine. Phosphoenolpyruvate + UDP-N-acetyl-alpha-D-glucosamine <=> UDP-N-acetyl-3-(1-carboxyvinyl)-D-glucosamine + Orthophosphate (R00660, EC 2.5.1.7). Catalysed by UDP-N-acetylglucosamine 1-carboxyvinyltransferase: murA (A6768_25215).
(6) UDP-N-acetyl-3-(1-carboxyvinyl)-D-glucosamine => UDP-N-acetylmuramate. UDP-N-acetylmuramate + NAD+ <=> UDP-N-acetyl-3-(1-carboxyvinyl)-D-glucosamine + NADH + H+ (R03191, EC 1.3.1.98). Catalysed by UDP-N-acetylmuramate dehydrogenase: A6768_15010. Alternatively: UDP-N-acetylmuramate + NADP+ <=> UDP-N-acetyl-3-(1-carboxyvinyl)-D-glucosamine + NADPH + H+ (R03192, EC 1.3.1.98). Catalysed by UDP-N-acetylmuramate dehydrogenase: A6768_15010.

[UDP-Glc biosynthesis, Glc => UDP-Glc (module M00549, complete in this genome)]
(1) alpha-D-Glucose => alpha-D-Glucose 6-phosphate. ATP + alpha-D-Glucose <=> ADP + alpha-D-Glucose 6-phosphate (R01786, EC 2.7.1.2). Catalysed by glucokinase: glk (A6768_04470).
(2) alpha-D-Glucose 6-phosphate <=> D-Glucose 1-phosphate. D-Glucose 1-phosphate <=> alpha-D-Glucose 6-phosphate (R00959, EC 5.4.2.2). Catalysed by phosphoglucomutase: A6768_09330.
(3) D-Glucose 1-phosphate <=> UDP-glucose. UTP + D-Glucose 1-phosphate <=> Diphosphate + UDP-glucose (R00289, EC 2.7.7.9). Catalysed by UTP--glucose-1-phosphate uridylyltransferase: A6768_19655, A6768_24990.

[GDP-Man biosynthesis, Fru-6P => GDP-Man (module M01000, complete in this genome)]
(1) D-Fructose 6-phosphate <=> D-Mannose 6-phosphate. D-Mannose 6-phosphate <=> D-Fructose 6-phosphate (R00772, EC 5.3.1.8). Catalysed by mannose-6-phosphate isomerase: A6768_00255; mannose-1-phosphate guanylyltransferase / mannose-6-phosphate isomerase: A6768_00235.
(2) D-Mannose 6-phosphate <=> D-Mannose 1-phosphate (R01818, EC 5.4.2.8). Catalysed by phosphomannomutase: A6768_21285.
(3) D-Mannose 1-phosphate <=> GDP-mannose. GTP + D-Mannose 1-phosphate <=> Diphosphate + GDP-mannose (R00885, EC 2.7.7.13). Catalysed by mannose-1-phosphate guanylyltransferase / mannose-6-phosphate isomerase: A6768_00235.

[UDP-GlcA/GalA biosynthesis, UDP-Glc => UDP-GlcA => UDP-GalA (module M00999, complete in this genome)]
(1) UDP-glucose => UDP-glucuronate. UDP-glucose + H2O + 2 NAD+ <=> UDP-glucuronate + 2 NADH + 2 H+ (R00286, EC 1.1.1.22). Catalysed by UDPglucose 6-dehydrogenase: A6768_06175, A6768_09590, A6768_25025.
(2) UDP-glucuronate <=> UDP-D-galacturonate (R01385, EC 5.1.3.6). Catalysed by UDP-glucuronate 4-epimerase: A6768_16415, A6768_25020.

[UDP-MurNAc biosynthesis, anhMurNAc => UDP-MurNAc (module M00996, partly present)]
(1) 1,6-Anhydro-N-acetyl-beta-muramate => N-Acetylmuramic acid 6-phosphate. ATP + 1,6-Anhydro-N-acetyl-beta-muramate + H2O <=> ADP + N-Acetylmuramic acid 6-phosphate (R12755, EC 2.7.1.170). Catalysed by anhydro-N-acetylmuramic acid kinase: A6768_10190.
(2) N-Acetylmuramic acid 6-phosphate => N-Acetylmuramate. Reaction R11785. No gene is listed for this step.
(3) N-Acetylmuramate => N-Acetylmuramic acid alpha-1-phosphate. N-Acetylmuramate + ATP <=> N-Acetylmuramic acid alpha-1-phosphate + ADP (R11024, EC 2.7.1.221). Catalysed by N-acetylmuramate 1-kinase: A6768_08665.
(4) N-Acetylmuramic acid alpha-1-phosphate => UDP-N-acetylmuramate. N-Acetylmuramic acid alpha-1-phosphate + UTP <=> UDP-N-acetylmuramate + Diphosphate (R11025, EC 2.7.7.99). Catalysed by N-acetyl-alpha-D-muramate 1-phosphate uridylyltransferase: A6768_08660.

[Further reactions]
- UDP-glucose <=> UDP-alpha-D-galactose (R00291, EC 5.1.3.2). Catalysed by UDP-glucose 4-epimerase: galE (A6768_04535).
- UDP-N-acetyl-alpha-D-glucosamine <=> UDP-N-acetyl-D-mannosamine (R00420, EC 5.1.3.14). Catalysed by UDP-N-acetylglucosamine 2-epimerase (non-hydrolysing): A6768_09585.
- N-Acetyl-D-glucosamine 6-phosphate => D-Glucosamine 6-phosphate. N-Acetyl-D-glucosamine 6-phosphate + H2O <=> D-Glucosamine 6-phosphate + Acetate (R02059, EC 3.5.1.25). Catalysed by N-acetylglucosamine-6-phosphate deacetylase: nagA (A6768_06350).
- N-Acetyl-D-glucosamine => N-Acetyl-D-glucosamine 6-phosphate. Protein N(pi)-phospho-L-histidine + N-Acetyl-D-glucosamine <=> Protein histidine + N-Acetyl-D-glucosamine 6-phosphate (R05199, EC 2.7.1.193). Catalysed by N-acetylglucosamine PTS system EIICBA or EIICB component: A6768_06380.
- N-Acetyl-D-glucosamine => N-Acetyl-alpha-D-glucosamine 1-phosphate. N-Acetyl-D-glucosamine + ATP <=> N-Acetyl-alpha-D-glucosamine 1-phosphate + ADP (R08968, EC 2.7.1.162, 2.7.1.-). Catalysed by N-acetylmuramate 1-kinase: A6768_08665.
- Chitobiose => N-Acetyl-D-glucosamine. Chitobiose + H2O <=> 2 N-Acetyl-D-glucosamine (R00022, EC 3.2.1.52). Catalysed by beta-N-acetylhexosaminidase: A6768_15125; hexosaminidase: A6768_06370.
- alpha-D-Glucose 6-phosphate <=> beta-D-Fructose 6-phosphate (R02740, EC 5.3.1.9). Catalysed by glucose-6-phosphate isomerase: A6768_08980.
- alpha-D-Glucose 6-phosphate <=> D-Fructose 6-phosphate (R13199, EC 5.3.1.9). Catalysed by glucose-6-phosphate isomerase: A6768_08980.
- D-Glucose 1-phosphate <=> ADP-glucose. ATP + D-Glucose 1-phosphate <=> Diphosphate + ADP-glucose (R00948, EC 2.7.7.27). Catalysed by glucose-1-phosphate adenylyltransferase: glgC (A6768_04160).
- D-Glucose 1-phosphate <=> CDP-glucose. CTP + D-Glucose 1-phosphate <=> Diphosphate + CDP-glucose (R00956, EC 2.7.7.33). Catalysed by glucose-1-phosphate cytidylyltransferase: rfbF (A6768_14530).
- UDP-glucose => UDP-6-sulfoquinovose. UDP-glucose + Sulfite <=> UDP-6-sulfoquinovose + H2O (R05775, EC 3.13.1.1). Catalysed by UDP-sulfoquinovose synthase: A6768_02125.
- 1,4-beta-D-Xylan => D-Xylose. D-Xylose + 1,4-beta-D-Xylan <=> 1,4-beta-D-Xylan + H2O (R01433, EC 3.2.1.37). Catalysed by xylan 1,4-beta-xylosidase: A6768_02665, A6768_12750, A6768_12765, A6768_14000.
- Arabinan => L-Arabinose. Arabinan + H2O <=> Arabinan + L-Arabinose (R01762, EC 3.2.1.55). Catalysed by alpha-L-arabinofuranosidase: A6768_12790, A6768_12840, A6768_17820, A6768_18520.
- D-Mannose => D-Mannose 6-phosphate. Protein N(pi)-phospho-L-histidine + D-Mannose <=> Protein histidine + D-Mannose 6-phosphate (R02630, EC 2.7.1.191). Catalysed by mannose PTS system EIIA component: A6768_15625.
- D-Fructose => D-Fructose 6-phosphate. ATP + D-Fructose <=> ADP + D-Fructose 6-phosphate (R00760, EC 2.7.1.4). Catalysed by fructokinase: A6768_10905, A6768_11145, A6768_17900.

[Modules complete in this genome]
- UDP-Glc biosynthesis, Glc => UDP-Glc (M00549)
- UDP-GlcNAc biosynthesis, prokaryotes, Fru-6P => UDP-GlcNAc (M00909)
- UDP-MurNAc biosynthesis, Fru-6P => UDP-MurNAc (M00995)
- UDP-GlcA/GalA biosynthesis, UDP-Glc => UDP-GlcA => UDP-GalA (M00999)
- GDP-Man biosynthesis, Fru-6P => GDP-Man (M01000)
